Organism: Sequoiadendron giganteum
Source: MapMan bin assignment (PLAZA 5.0)

Component RNPS1 (2):
SEGI_03141, SEGI_37868

Component SRm160 (1):
SEGI_12829

Component PYM (2):
SEGI_00858, SEGI_10500

Component ACINUS (2):
SEGI_20924, SEGI_35400

Component PININ (1):
SEGI_11287

MapMan bin: Protein biosynthesis > mRNA quality control > Exon Junction complex (EJC) > peripheral components
Identifier: 17.3.1.2
Parent bin: Protein biosynthesis > mRNA quality control > Exon Junction complex (EJC)
Child terms with annotated genes: Protein biosynthesis > mRNA quality control > Exon Junction complex (EJC) > peripheral components > component RNPS1 (2); Protein biosynthesis > mRNA quality control > Exon Junction complex (EJC) > peripheral components > component SRm160 (1); Protein biosynthesis > mRNA quality control > Exon Junction complex (EJC) > peripheral components > component PYM (2); Protein biosynthesis > mRNA quality control > Exon Junction complex (EJC) > peripheral components > component ACINUS (2); Protein biosynthesis > mRNA quality control > Exon Junction complex (EJC) > peripheral components > component PININ (1)
